AGORA2 Clostridium symbiosum ATCC 14940: Galactose metabolism
Organism: Clostridium symbiosum ATCC 14940
6 reactions and 9 genes.

- 6-Phospho-D-galactose ⇌ D-Tagatose 6-phosphate in the cytosol. galactose-6-phosphate isomerase (EC 5.3.1.26), encoded by g.215864.CDS.4195.
- Galactitol 1-phosphate + NAD+ ⇌ H+ + NADH + D-Tagatose 6-phosphate in the cytosol. Galactitol-1-phosphate dehydrogenase (EC 1.1.1.251), encoded by (g.215864.CDS.1261 or g.215864.CDS.2790) or (g.215864.CDS.1261 or g.215864.CDS.2790).
- H2O + Lactose → D-Galactose + D-glucose in the cytosol. b-galactosidase (EC 3.2.1.23), encoded by (g.215864.CDS.1203 or g.215864.CDS.2941) or (g.215864.CDS.1203 or g.215864.CDS.2941).
- ATP + D-Galactose → ADP + D-galactopyranose 1-phosphate + H+ in the cytosol. Galactokinase (EC 2.7.1.6), encoded by g.215864.CDS.3622.
- D-galactopyranose 1-phosphate + H+ + UTP ⇌ Diphosphate + UDP-D-galactose(2-) in the cytosol. Galactose-1-Phosphate Uridylyltransferase (EC 2.7.7.10, 2.7.7.64), encoded by g.215864.CDS.1311.
- UDPglucose ⇌ UDP-D-galactose(2-) in the cytosol. UDPglucose 4-Epimerase (EC 5.1.3.2), encoded by g.215864.CDS.1858 or g.215864.CDS.1513.

Genes: g.215864.CDS.4195, g.215864.CDS.3622, g.215864.CDS.1311, g.215864.CDS.1261, g.215864.CDS.2790, g.215864.CDS.1203, g.215864.CDS.2941, g.215864.CDS.1858, g.215864.CDS.1513